MapMan bin: Coenzyme metabolism > prenylquinone biosynthesis > ubiquinone biosynthesis > C-methyltransferase (COQ5)
Species: Aegilops tauschii
Database: MapMan bin assignment (PLAZA 5.0)
Identifier: 7.8.3.3
Parent bin: Coenzyme metabolism > prenylquinone biosynthesis > ubiquinone biosynthesis

Genes assigned to this bin (1):
- AET2Gv21097500
